# Ascorbate and aldarate metabolism - Halapricum salinum
KEGG pathway hsn00053
Organism: Halapricum salinum (Prokaryotes > Archaea > Methanobacteriota > Halapricum)
The steps and any description are KEGG's general ones. This genome's genes are matched to them by orthology.
Class: Metabolism > Carbohydrate metabolism

## Reactions
* UDP-glucose => UDP-glucuronate. UDP-glucose + H2O + 2 NAD+ <=> UDP-glucuronate + 2 NADH + 2 H+ (R00286, EC 1.1.1.22). Catalysed by UDPglucose 6-dehydrogenase: DV733_05305.
* D-Glucuronolactone <=> D-Glucarate. D-Glucuronolactone + NAD+ + 2 H2O <=> D-Glucarate + NADH + H+ (R02957, EC 1.2.1.3). Catalysed by aldehyde dehydrogenase (NAD+): DV733_03860.
* 2,5-Dioxopentanoate <=> 2-Oxoglutarate. 2,5-Dioxopentanoate + NADP+ + H2O <=> 2-Oxoglutarate + NADPH + H+ (R00264, EC 1.2.1.3). Catalysed by aldehyde dehydrogenase (NAD+): DV733_03860.
